Organism: Dickeya aquatica. Proteins placed by automatic annotation (unreviewed entries).

Sub-pathway: D-glyceraldehyde 3-phosphate and glycerone phosphate from D-glucose
Step 2 of 4: glucose-6-phosphate isomerase (EC 5.3.1.9). Genes: pgi (DAQ1742_03992, A0A375AF94)
  alpha-D-glucose 6-phosphate = beta-D-fructose 6-phosphate [RHEA:11816]
Step 3 of 4: 6-phosphofructokinase (EC 2.7.1.11). Genes: pfkA (DAQ1742_00166, A0A375A5F3)
  beta-D-fructose 6-phosphate + ATP = beta-D-fructose 1,6-bisphosphate + ADP + H(+) [RHEA:16109]
Step 4 of 4: fructose-bisphosphate aldolase (EC 4.1.2.13). Genes: fbaA (DAQ1742_03920, A0A375AF38)
  beta-D-fructose 1,6-bisphosphate = D-glyceraldehyde 3-phosphate + dihydroxyacetone phosphate [RHEA:14729]

Sub-pathway: D-glyceraldehyde 3-phosphate from glycerone phosphate
Step 1 of 1: triose-phosphate isomerase (EC 5.3.1.1). Genes: tpiA (DAQ1742_04308, A0A375AGC6)
  D-glyceraldehyde 3-phosphate = dihydroxyacetone phosphate [RHEA:18585]

Sub-pathway: pyruvate from D-glyceraldehyde 3-phosphate
Step 2 of 5: phosphoglycerate kinase (EC 2.7.2.3). Genes: pgk (DAQ1742_03921, A0A375AF48)
  (2R)-3-phosphoglycerate + ATP = (2R)-3-phospho-glyceroyl phosphate + ADP [RHEA:14801]
Step 3 of 5: phosphoglycerate mutase (2,3-diphosphoglycerate-dependent) (EC 5.4.2.11); phosphoglycerate mutase (2,3-diphosphoglycerate-independent) (EC 5.4.2.12). Genes: gpmA (DAQ1742_02958, A0A375ACH2)
  (2R)-2-phosphoglycerate = (2R)-3-phosphoglycerate [RHEA:15901]
Step 4 of 5: phosphopyruvate hydratase (EC 4.2.1.11). Genes: eno (DAQ1742_03548, A0A375AEC2)
  (2R)-2-phosphoglycerate = phosphoenolpyruvate + H2O [RHEA:10164]
Step 5 of 5: pyruvate kinase (EC 2.7.1.40). Genes: pykA (DAQ1742_02297, A0A375AAQ2), pykF (DAQ1742_02756, A0A375AC22)
  pyruvate + ATP = phosphoenolpyruvate + ADP + H(+) [RHEA:18157]

Pathway: glycolysis (carbohydrate degradation) in Dickeya aquatica.
